Organism: Trueperella pyogenes TP6375, genome GCF_000612055.1 (Actinomycetota); 15 of 20 orthologous groups of one pathway present.

- PurF, Glutamine phosphoribosylpyrophosphate amidotransferase (COG0034; EC 2.4.2.14): CQ11_RS04370 (WP_025296224.1, 493 aa)
- PurD, Phosphoribosylamine-glycine ligase (COG0151; EC 6.3.4.13): CQ11_RS04355 (WP_025296221.1, 420 aa)
- PurN, Folate-dependent phosphoribosylglycinamide formyltransferase (COG0299; EC 2.1.2.2): CQ11_RS04360 (WP_025296222.1, 192 aa)
- PurU, Formyltetrahydrofolate hydrolase (COG0788; EC 3.5.1.10): CQ11_RS04045 (WP_025296174.1, 282 aa)
- PurL1, Phosphoribosylformylglycinamidine (FGAM) synthase, synthetase domain (COG0046; EC 6.3.5.3): CQ11_RS04350 (WP_025296220.1, 1249 aa)
- PurL2, Phosphoribosylformylglycinamidine (FGAM) synthase, glutamine amidotransferase domain (COG0047; EC 6.3.5.3): CQ11_RS04350 (WP_025296220.1, 1249 aa)
- PurM, Phosphoribosylaminoimidazole (AIR) synthetase (COG0150; EC 6.3.3.1): CQ11_RS04365 (WP_025296223.1, 349 aa)
- PurE, Phosphoribosylcarboxyaminoimidazole (NCAIR) mutase (COG0041; EC 5.4.99.18): CQ11_RS04380 (WP_025296226.1, 163 aa)
- PurC, Phosphoribosylaminoimidazole-succinocarboxamide (SAICAR) synthase (COG0152; EC 6.3.2.6): CQ11_RS04375 (WP_025296225.1, 235 aa), CQ11_RS08650 (WP_025296859.1, 293 aa)
- PurB, Adenylosuccinate lyase (COG0015; EC 4.3.2.2): CQ11_RS06665 (WP_025296550.1, 466 aa)
- PurH, Phosphoribosylaminoimidazolecarboxamide formyltransferase (AICAR transformylase) (COG0138; EC 2.1.2.3): CQ11_RS04190 (WP_025296198.1, 507 aa)
- PurA, Adenylosuccinate synthase (COG0104; EC 6.3.4.4): CQ11_RS08640 (WP_025296857.1, 428 aa)
- GuaB, IMP dehydrogenase/GMP reductase (COG0516; EC 1.1.1.205): CQ11_RS04325 (WP_024963403.1, 370 aa), CQ11_RS04335 (WP_025296218.1, 500 aa)
- GuaA1, GMP synthase, glutamine amidotransferase domain (COG0518; EC 6.3.5.2): CQ11_RS00225 (WP_024963301.1, 242 aa), CQ11_RS04280 (WP_025296210.1, 521 aa)
- GuaA2, GMP synthase, PP-ATPase domain/subunit (COG0519; EC 6.3.5.2): CQ11_RS04280 (WP_025296210.1, 521 aa)
Not found in this genome: PurT (COG0027), PurS (COG1828), PurK (COG0026), PurP (COG1759), PurO (COG3363)

Pathway or system: Purine biosynthesis.
